Inositol phosphate metabolism in Bacteroides stercoris ERR2230103
Subsystem of AGORA2 Bacteroides stercoris ERR2230103, a genome-scale metabolic model of Bacteroides stercoris ERR2230103, version 2.01. It holds 4 reactions and 2 genes.

reaction | equation | compartment | EC | gene rule | PMID
MI1PI: Myo-inositol-1-phosphate isomerase | 1D-myo-inositol 1-phosphate(2-) ⇌ D-Glucose 6-phosphate | cytosol | 5.5.1.4 | ERR2230103.contigs.RAST.CDS.2149 | -
MI1PP: Myo-Inositol 1-Phosphatase | H2O + 1D-myo-inositol 1-phosphate(2-) → myo-inositol + phosphate | cytosol | 3.1.3.25 | ERR2230103.contigs.RAST.CDS.2504 | -
MI3PP: Myo-Inositol 3-Phosphatase | H2O + 1D-myo-inositol 3-phosphate(2-) → myo-inositol + phosphate | cytosol | 3.1.3.25 | ERR2230103.contigs.RAST.CDS.2504 | -
MI4PP: Myo-Inositol 4-Phosphatase | H2O + 1D-myo-inositol 4-phosphate(2-) → myo-inositol + phosphate | cytosol | 3.1.3.25 | ERR2230103.contigs.RAST.CDS.2504 | -

Genes: ERR2230103.contigs.RAST.CDS.2149, ERR2230103.contigs.RAST.CDS.2504